CTP biosynthesis via de novo pathway in Salmonella enterica subsp. enterica serovar Poona

Class: Pyrimidine metabolism. Proteins placed by automatic annotation (unreviewed entries).

Sub-pathway: UDP from UMP (UMPK route)
Step 1 of 1: UMP kinase (EC 2.7.4.22). Genes: pyrH (C9F07_02465, A0A4Z0Q9T6)
  UMP + ATP = UDP + ADP [RHEA:24400]

Sub-pathway: CTP from UDP
Step 2 of 2: CTP synthase (glutamine hydrolyzing) (EC 6.3.4.2). Genes: pyrG (C9F07_31185, A0A4Z0KKC7), pyrG (C9F07_01180, A0A4Z0QLC9)
  UTP + L-glutamine + ATP + H2O = CTP + L-glutamate + ADP + phosphate + 2 H(+) [RHEA:26426]
